# PELI1
Organism: Homo sapiens
Evidence: text mining, prediction, high-throughput screens or automatic expansion of pathway diagrams; not curated as such by hand
Identifier: Q96FA3
Protein name: E3 ubiquitin-protein ligase pellino homolog 1

Text-mined or predicted regulation:
Transcription factors without a cited paper, each regulates transcription of PELI1: CEBPA, CTCF, E2F1, FOS, GATA2, HNF4A, MITF, STAT1, TFAP2C [PAZAR, DoRothEA confidence D]; ETS1 [ARACNe-GTEx, PAZAR, DoRothEA confidence D]; NRF1 [ENCODE-proximal]